MapMan bin: Protein biosynthesis > translation initiation > mRNA loading > RNA-cap-binding factor (4EHP)
Species: Capsicum annuum
Database: MapMan bin assignment (PLAZA 5.0)
Identifier: 17.4.2.6
Parent bin: Protein biosynthesis > translation initiation > mRNA loading

Genes assigned to this bin (1):
- CAN.G128.61
